Phosphatidylinositol signaling pathway in Monopterus albus

Class: Signal transduction. Proteins placed by automatic annotation (unreviewed entries).

Member. Genes: ENSMALG00000001935.1 (A0A3Q3IQ75)
  1D-myo-inositol 3,4-bisphosphate + H2O = 1D-myo-inositol 3-phosphate + phosphate [RHEA:43388]
Member. Genes: ENSMALG00000005153.1 (A0A3Q3IQF8)
  1D-myo-inositol 1,3,4-trisphosphate + H2O = 1D-myo-inositol 1,3-bisphosphate + phosphate [RHEA:43392]
  1D-myo-inositol 3,4-bisphosphate + H2O = 1D-myo-inositol 3-phosphate + phosphate [RHEA:43388]
Other members. Genes: ENSMALG00000019209.1 (A0A3Q3KE10)
